# Cell cycle organisation > cytokinesis > cell-plate formation > phragmoplastin-interacting factor (PHIP1)

Organism: Lotus japonicus
Source: MapMan bin assignment (PLAZA 5.0)

Genes assigned to this bin (1):
- Lj5g0015550

Identifier: 13.4.2.7
Parent bin: Cell cycle organisation > cytokinesis > cell-plate formation
